Organism: Acidovorax soli. Proteins placed by automatic annotation (unreviewed entries).

Member: diacylglycerol O-acyltransferase (EC 2.3.1.20). Genes: HNP48_004466 (A0A7X0PHS2), HNP48_003464 (A0A7X0UA77)
  an acyl-CoA + a 1,2-diacyl-sn-glycerol = a triacyl-sn-glycerol + CoA [RHEA:10868]

Pathway: triacylglycerol biosynthesis (glycerolipid metabolism) in Acidovorax soli.
